Ent-kaurene biosynthesis

Organism: Setaria italica
Source: Plant Reactome R-SIT-1119348; GO: ent-kaurene biosynthetic process (GO:0033332)

Inferred computationally, by protein orthology, from the curated rice pathway; names of forms and residue numbers follow that pathway's proteins.

Part of: Secondary metabolism

Steps in order:

Reaction 1: ent-copalyl diphosphate synthase
Inputs: geranylgeranyl diphosphate
Outputs: ent-copalyl diphosphate
Compartment: plastid stroma
Catalyst: Homologues of ent-kaurene synthase [chloroplast], ent-copalyl diphosphate synthase activity (EC 5.5.1.13)
Where:
  geranylgeranyl diphosphate = 2-trans,6-trans,10-trans-geranylgeranyl diphosphate
  ent-copalyl diphosphate = 5beta,9alpha,10alpha-labda-8(20),13-dien-15-yl diphosphate
  Homologues of ent-kaurene synthase = any of LOC101784049, LOC101783621
Next: step 2

Reaction 2: Ent-kaurene synthase
Inputs: ent-copalyl diphosphate [plastid stroma]
Outputs: PPi [chloroplast] + ent-kaur-16-ene [plastid stroma]
Catalyst: LOC101772220 [chloroplast], ent-kaurene synthase activity (EC 4.2.3.19)
Where:
  ent-kaur-16-ene = ent-kaurene

Members (3): LOC101772220, LOC101783621, LOC101784049